Organism: Halomonas icarae. Proteins placed by automatic annotation (unreviewed entries).

Sub-pathway: N(2)-acetyl-L-ornithine from L-glutamate
Step 1 of 4: amino-acid N-acetyltransferase (EC 2.3.1.1). Genes: argA (GRB80_12970, A0A7X4W2C2)
  L-glutamate + acetyl-CoA = N-acetyl-L-glutamate + CoA + H(+) [RHEA:24292]
Step 1 of 4: amino-acid N-acetyltransferase (EC 2.3.1.1); glutamate N-acetyltransferase (EC 2.3.1.35). Genes: argJ (GRB80_03360, A0A7X5AKQ5)
  L-glutamate + acetyl-CoA = N-acetyl-L-glutamate + CoA + H(+) [RHEA:24292]
  N(2)-acetyl-L-ornithine + L-glutamate = N-acetyl-L-glutamate + L-ornithine [RHEA:15349]
Step 2 of 4: acetylglutamate kinase (EC 2.7.2.8). Genes: argB (GRB80_13570, A0A7X4W0Y0)
  N-acetyl-L-glutamate + ATP = N-acetyl-L-glutamyl 5-phosphate + ADP [RHEA:14629]
Step 3 of 4: N-acetyl-gamma-glutamyl-phosphate reductase (EC 1.2.1.38). Genes: argC (GRB80_11635, A0A7X5AN45)
  N-acetyl-L-glutamate 5-semialdehyde + phosphate + NADP(+) = N-acetyl-L-glutamyl 5-phosphate + NADPH + H(+) [RHEA:21588]
Step 4 of 4: acetylornithine transaminase (EC 2.6.1.11). Genes: astC (GRB80_07435, A0A7X5ALE4)
  N(2)-acetyl-L-ornithine + 2-oxoglutarate = N-acetyl-L-glutamate 5-semialdehyde + L-glutamate [RHEA:18049]

Sub-pathway: carbamoyl phosphate from bicarbonate
Step 1 of 1: carbamoyl-phosphate synthase (glutamine-hydrolyzing) (EC 6.3.5.5). Genes: carA (GRB80_15210, A0A7X4W1H8)
  hydrogencarbonate + L-glutamine + 2 ATP + H2O = carbamoyl phosphate + L-glutamate + 2 ADP + phosphate + 2 H(+) [RHEA:18633]
  L-glutamine + H2O = L-glutamate + NH4(+) [RHEA:15889]
Step 1 of 1: carbamoyl-phosphate synthase (glutamine-hydrolyzing) (EC 6.3.5.5); carbamoyl-phosphate synthase (ammonia) (EC 6.3.4.16). Genes: carB (GRB80_15205, A0A7X4W1W2)
  hydrogencarbonate + L-glutamine + 2 ATP + H2O = carbamoyl phosphate + L-glutamate + 2 ADP + phosphate + 2 H(+) [RHEA:18633]
  hydrogencarbonate + NH4(+) + 2 ATP = carbamoyl phosphate + 2 ADP + phosphate + 2 H(+) [RHEA:18029]

Sub-pathway: L-arginine from L-ornithine and carbamoyl phosphate
Step 2 of 3: argininosuccinate synthase (EC 6.3.4.5). Genes: argG (GRB80_04090, A0A7X5AK72)
  L-citrulline + L-aspartate + ATP = 2-(N(omega)-L-arginino)succinate + AMP + diphosphate + H(+) [RHEA:10932]
Step 3 of 3: argininosuccinate lyase (EC 4.3.2.1). Genes: argH (GRB80_11060, A0A7X4W2C3)
  2-(N(omega)-L-arginino)succinate = fumarate + L-arginine [RHEA:24020]

Pathway: L-arginine biosynthesis (amino-acid biosynthesis) in Halomonas icarae.
